Pentose phosphate pathway in Qipengyuania aquimaris

Class: Carbohydrate degradation. Proteins placed by automatic annotation (unreviewed entries).

Sub-pathway: D-glyceraldehyde 3-phosphate and beta-D-fructose 6-phosphate from D-ribose 5-phosphate and D-xylulose 5-phosphate (non-oxidative stage)
Step 2 of 3: transaldolase (EC 2.2.1.2). Genes: fsa (GRI34_02185, A0A6I4THK1)
  D-sedoheptulose 7-phosphate + D-glyceraldehyde 3-phosphate = D-erythrose 4-phosphate + beta-D-fructose 6-phosphate [RHEA:17053]

Sub-pathway: D-ribulose 5-phosphate from D-glucose 6-phosphate (oxidative stage)
Step 1 of 3: glucose-6-phosphate dehydrogenase (NADP(+)) (EC 1.1.1.49); glucose-6-phosphate dehydrogenase [NAD(P)(+)] (EC 1.1.1.363). Genes: zwf (GRI34_00665, A0A6I4TK35)
  D-glucose 6-phosphate + NADP(+) = 6-phospho-D-glucono-1,5-lactone + NADPH + H(+) [RHEA:15841]
